One subsystem of Gut microbiome atlas model msp_1541, a genome-scale metabolic model of unclassified Lachnospiraceae (metagenomic species pangenome msp_1541): 11 reactions.
The model file names no subsystems; reactions are grouped by the subsystem or pathway that their identifiers have in BiGG, VMH, KEGG or MetaCyc, so a group may be only a fragment of its pathway.

1. 1-(5-Phospho-D-ribosyl)-ATP:pyrophosphate phosphoribosyl-transferase, EC 2.4.2.17
   ATP + PRPP -> PPi + Phosphoribosyl-ATP  (cytosol)

2. Phosphoribosyl-ATP pyrophosphohydrolase, EC 3.6.1.31
   H2O + Phosphoribosyl-ATP -> PPi + Phosphoribosyl-AMP  (cytosol)

3. 1-(5-phospho-D-ribosyl)-AMP 1,6-hydrolase, EC 3.5.4.19
   H2O + Phosphoribosyl-AMP <-> phosphoribosylformiminoaicar-phosphate  (cytosol)

4. N-(5'-Phospho-D-ribosylformimino)-5-amino-1-, EC 5.3.1.16
   phosphoribosylformiminoaicar-phosphate <-> phosphoribulosylformimino-AICAR-phosphate  (cytosol)

5. Imidazole-glycerol-3-phosphate synthase, EC 2.4.2.-, 4.1.3.-, 4.3.2.10
   L-Glutamine + phosphoribulosylformimino-AICAR-phosphate -> L-Glutamate + H+ + D-erythro-imidazol-glycerol-phosphate + AICAR  (cytosol)

6. 5-Amino-2-oxopentanoate:2-oxoglutarate aminotransferase, EC 2.6.1.9
   2-Oxoglutarate + L-histidinol-phosphate <-> L-Glutamate + imidazole acetol-phosphate  (cytosol)

7. D-erythro-1-(Imidazol-4-yl)glycerol 3-phosphate hydro-lyase, EC 4.2.1.19
   D-erythro-imidazol-glycerol-phosphate -> H2O + imidazole acetol-phosphate  (cytosol)

8. Nalpha-(beta-alanyl)-L-histidine hydrolase, EC 3.4.13.3, 3.4.13.20
   H2O + Carnosine <-> beta-Alanine + L-Histidine  (cytosol)

9. 4-imidazolone-5-propanoate amidohydrolase, EC 3.5.2.7
   H2O + 4-Imidazolone-5-propanoate -> N-Formimino-L-glutamate  (cytosol)

10. L-Histidinol-phosphate phosphohydrolase, EC 3.1.3.15
   H2O + L-histidinol-phosphate -> Phosphate + H+ + L-Histidinol  (cytosol)

11. Imidazole acetaldehyde:NAD+ oxidoreductase, EC 1.2.1.3
   H2O + NAD + Imidazole acetaldehyde -> NADH + 2 H+ + 4-Imidazoleacetate  (cytosol)

Subsystem: Histidine metabolism